Folate biosynthesis - Flavobacterium oreochromis
KEGG pathway foe00790
Organism: Flavobacterium oreochromis (Prokaryotes > Bacteria > Bacteroidota > Flavobacterium)
The steps and any description are KEGG's general ones. This genome's genes are matched to them by orthology.
Class: Metabolism > Metabolism of cofactors and vitamins

## Tetrahydrofolate biosynthesis, GTP => THF (module M00126, partly present)
1. GTP => Formamidopyrimidine nucleoside triphosphate. GTP + H2O <=> Formamidopyrimidine nucleoside triphosphate (R00428, EC 3.5.4.16). Catalysed by GTP cyclohydrolase IA: folE (JJC03_15295).
2. Formamidopyrimidine nucleoside triphosphate => 2,5-Diaminopyrimidine nucleoside triphosphate. Formamidopyrimidine nucleoside triphosphate + H2O <=> 2,5-Diaminopyrimidine nucleoside triphosphate + Formate (R05046, EC 3.5.4.16). Catalysed by GTP cyclohydrolase IA: folE.
3. 2,5-Diaminopyrimidine nucleoside triphosphate <=> 2,5-Diamino-6-(5'-triphosphoryl-3',4'-trihydroxy-2'-oxopentyl)-amino-4-oxopyrimidine (R05048, EC 3.5.4.16). Catalysed by GTP cyclohydrolase IA: folE.
4. 2,5-Diamino-6-(5'-triphosphoryl-3',4'-trihydroxy-2'-oxopentyl)-amino-4-oxopyrimidine => 7,8-Dihydroneopterin 3'-triphosphate. 7,8-Dihydroneopterin 3'-triphosphate + H2O <=> 2,5-Diamino-6-(5'-triphosphoryl-3',4'-trihydroxy-2'-oxopentyl)-amino-4-oxopyrimidine (R04639, EC 3.5.4.16). Catalysed by GTP cyclohydrolase IA: folE.
5. 7,8-Dihydroneopterin 3'-triphosphate => Dihydroneopterin phosphate. Reaction R04638. No gene is listed for this step.
6. Dihydroneopterin phosphate => 7,8-Dihydroneopterin. Reaction R04621. No gene is listed for this step.
- Alternative to steps 5-6: 7,8-Dihydroneopterin 3'-triphosphate => 7,8-Dihydroneopterin. 7,8-Dihydroneopterin 3'-triphosphate + 3 H2O <=> 7,8-Dihydroneopterin + 3 Orthophosphate (R04620, EC 3.1.3.1). Catalysed by alkaline phosphatase D: JJC03_03955.
7. 7,8-Dihydroneopterin => 6-(Hydroxymethyl)-7,8-dihydropterin. 7,8-Dihydroneopterin <=> Glycolaldehyde + 6-(Hydroxymethyl)-7,8-dihydropterin (R03504, EC 4.1.2.25). Catalysed by 7,8-dihydroneopterin aldolase/epimerase/oxygenase: folB (JJC03_05250).
8. 6-(Hydroxymethyl)-7,8-dihydropterin => 6-Hydroxymethyl-7,8-dihydropterin diphosphate. Reaction R03503. No gene is listed for this step.
9. From the product of step 7: 6-(Hydroxymethyl)-7,8-dihydropterin => Dihydropteroate. 6-(Hydroxymethyl)-7,8-dihydropterin + 4-Aminobenzoate <=> Dihydropteroate + H2O (R03066, EC 2.5.1.15). Catalysed by dihydropteroate synthase: folP (JJC03_12040).
10. From the product of step 8: 6-Hydroxymethyl-7,8-dihydropterin diphosphate => Dihydropteroate. 6-Hydroxymethyl-7,8-dihydropterin diphosphate + 4-Aminobenzoate <=> Diphosphate + Dihydropteroate (R03067, EC 2.5.1.15). Catalysed by dihydropteroate synthase: folP.
11. Dihydropteroate => Dihydrofolate. Reaction R02237. No gene is listed for this step.
12. Dihydrofolate <=> Tetrahydrofolate. Tetrahydrofolate + NAD+ <=> Dihydrofolate + NADH + H+ (R00936, EC 1.5.1.3). Catalysed by dihydrofolate reductase: JJC03_02120. Alternatively: Tetrahydrofolate + NADP+ <=> Dihydrofolate + NADPH + H+ (R00939, EC 1.5.1.3). Catalysed by dihydrofolate reductase: JJC03_02120.

## PreQ1 biosynthesis, GTP => 7-Aminomethyl-7-deazaguanine (module M00988, partly present)
1. GTP => Formamidopyrimidine nucleoside triphosphate. Reaction R00428 (folE), as in step 1 of module M00126.
2. Formamidopyrimidine nucleoside triphosphate => 2,5-Diaminopyrimidine nucleoside triphosphate. Reaction R05046 (folE), as in step 2 of module M00126.
3. 2,5-Diaminopyrimidine nucleoside triphosphate => 2,5-Diamino-6-(5'-triphosphoryl-3',4'-trihydroxy-2'-oxopentyl)-amino-4-oxopyrimidine. Reaction R05048 (folE), as in step 3 of module M00126.
4. 2,5-Diamino-6-(5'-triphosphoryl-3',4'-trihydroxy-2'-oxopentyl)-amino-4-oxopyrimidine => 7,8-Dihydroneopterin 3'-triphosphate. Reaction R04639 (folE), as in step 4 of module M00126.
5. 7,8-Dihydroneopterin 3'-triphosphate => 6-Carboxy-5,6,7,8-tetrahydropterin. 7,8-Dihydroneopterin 3'-triphosphate + H2O <=> 6-Carboxy-5,6,7,8-tetrahydropterin + Acetaldehyde + Triphosphate (R09959, EC 4.1.2.50). Catalysed by 6-pyruvoyltetrahydropterin/6-carboxytetrahydropterin synthase: JJC03_06860, JJC03_09870.
6. 6-Carboxy-5,6,7,8-tetrahydropterin => 7-Carboxy-7-carbaguanine. 6-Carboxy-5,6,7,8-tetrahydropterin <=> 7-Carboxy-7-carbaguanine + Ammonia (R10002, EC 4.3.99.3). Catalysed by 7-carboxy-7-deazaguanine synthase: JJC03_07935.
7. 7-Carboxy-7-carbaguanine => 7-Cyano-7-carbaguanine. Reaction R09978. No gene is listed for this step.
8. 7-Cyano-7-carbaguanine => 7-Aminomethyl-7-carbaguanine. Reaction R07605. No gene is listed for this step.

## Further reactions
- GTP => 2,5-Diamino-6-(5-phospho-D-ribosylamino)pyrimidin-4(3H)-one. GTP + 4 H2O <=> Formate + 2,5-Diamino-6-(5-phospho-D-ribosylamino)pyrimidin-4(3H)-one + 2 Orthophosphate (R00425, EC 3.5.4.25). Catalysed by 3,4-dihydroxy 2-butanone 4-phosphate synthase / GTP cyclohydrolase II: ribB (JJC03_16635).
- 7,8-Dihydroneopterin 3'-triphosphate => 6-Pyruvoyltetrahydropterin. 7,8-Dihydroneopterin 3'-triphosphate <=> 6-Pyruvoyltetrahydropterin + Triphosphate (R04286, EC 4.2.3.12). Catalysed by 6-pyruvoyltetrahydropterin/6-carboxytetrahydropterin synthase: JJC03_06860, JJC03_09870.
- GTP => (8S)-3',8-Cyclo-7,8-dihydroguanosine 5'-triphosphate. GTP + S-Adenosyl-L-methionine + Reduced acceptor <=> (8S)-3',8-Cyclo-7,8-dihydroguanosine 5'-triphosphate + 5'-Deoxyadenosine + L-Methionine + Acceptor (R09394, EC 4.1.99.22). Catalysed by GTP 3',8-cyclase: moaA (JJC03_15120).
- Adenylated molybdopterin => Molybdoenzyme molybdenum cofactor. Adenylated molybdopterin + Molybdate <=> Molybdoenzyme molybdenum cofactor + AMP + H2O (R09735, EC 2.10.1.1). Catalysed by molybdopterin molybdotransferase: JJC03_15085.
- 7,8-Dihydroneopterin => 7,8-Dihydroxanthopterin. 7,8-Dihydroneopterin + Oxygen <=> 7,8-Dihydroxanthopterin + Formate + Glycolaldehyde (R11037, EC 1.13.11.81). Catalysed by 7,8-dihydroneopterin aldolase/epimerase/oxygenase: folB.
- 7,8-Dihydroneopterin <=> 7,8-Dihydromonapterin (R11073, EC 5.1.99.8). Catalysed by 7,8-dihydroneopterin aldolase/epimerase/oxygenase: folB.
- Dihydrofolate <=> Folate. Dihydrofolate + NAD+ <=> Folate + NADH + H+ (R02235, EC 1.5.1.3). Catalysed by dihydrofolate reductase: JJC03_02120.
- Folate => Tetrahydrofolate. Tetrahydrofolate + 2 NAD+ <=> Folate + 2 NADH + 2 H+ (R00937, EC 1.5.1.3). Catalysed by dihydrofolate reductase: JJC03_02120.
- Folate => Tetrahydrofolate. Tetrahydrofolate + 2 NADP+ <=> Folate + 2 NADPH + 2 H+ (R00940, EC 1.5.1.3). Catalysed by dihydrofolate reductase: JJC03_02120.
- Dihydrofolate <=> Folate. Dihydrofolate + NADP+ <=> Folate + NADPH + H+ (R02236, EC 1.5.1.3). Catalysed by dihydrofolate reductase: JJC03_02120.
- 7,8-Dihydrobiopterin => Tetrahydrobiopterin. Tetrahydrobiopterin + NADP+ <=> 7,8-Dihydrobiopterin + NADPH + H+ (R11765, EC 1.5.1.3). Catalysed by dihydrofolate reductase: JJC03_02120.
